Organism: Rattus norvegicus (translated from human by orthology)

Regulation collected from pathway and interaction resources:
Src (Proto-oncogene tyrosine-protein kinase Src) activates [this gene product] [PhosphoSite, REACH, SIGNOR, Sparser, iPTMnet; PMID 30404838, 31830556, 23471971]
Nr1i2 (Nuclear receptor subfamily 1 group I member 2) induces transcription of [this gene product] [HOCOMOCO, HTRI, HTRIdb, DoRothEA confidence C; PMID 19129222]
Znf143 (Zinc finger protein 143) induces transcription of [this gene product] [HOCOMOCO, HTRI, HTRIdb, DoRothEA confidence C; PMID 14672948]
Phosphorylation at Tyr45 by Src [PhosphoSite, REACH, SIGNOR, Sparser; PMID 31830556, 23471971]
Binding partners, no direction known: A0A8I6AVV4 [HPRD, IntAct, Lit-BM-17, SPIKE; PMID 18775314]; Ap3d1 [HINT, HPRD, Lit-BM-17; PMID 12853575, 18775314]; Snap23 [BioGRID, HINT, HPRD; PMID 9614185, 26359495]; Snap29 [HINT, HPRD, Lit-BM-17; PMID 12853575, 33961781, 26186194]; Stx7 [HINT, HPRD; PMID 19557002, 33961781, 11278762, 12175335]

Target: Vamp7
Identifier: Q9JHW5
Protein name: Vesicle-associated membrane protein 7